EMBL GEMs Brucella melitensis bv 1 str 16M: Nucleotide Salvage Pathway
Organism: Brucella melitensis bv 1 str 16M
83 reactions and 47 genes.
The model file names no subsystems; reactions are grouped by the subsystem or pathway that their identifiers have in BiGG, VMH, KEGG or MetaCyc, so a group may be only a fragment of its pathway.

reaction | equation | compartment | EC | gene rule | PMID
Adenylate kinase | AMP + ATP ⇌ 2 ADP | cytosol | 2.7.4.3 | WP_004683918.1 | -
Adentylate kinase (GTP) | AMP + GTP ⇌ ADP + GDP | cytosol | 2.7.4.4 | WP_004683918.1 | -
Adenylate cyclase | ATP → CAMP + Diphosphate | cytosol | 4.6.1.1 | - | -
3',5'-cyclic-nucleotide phosphodiesterase | CAMP + H2O → AMP + H+ | cytosol | 3.1.4.53 | WP_004682375.1 | -
AMP nucleosidase | AMP + H2O → Adenine + Alpha-D-Ribose 5-phosphate | cytosol | 3.2.2.4 | WP_004683344.1 | -
Adenine deaminase | Adenine + H+ + H2O → Hypoxanthine + Ammonium | cytosol | 3.5.4.2 | WP_004681932.1 | -
Hypoxanthine dehydrogenase | H2O + Hypoxanthine + Nicotinamide adenine dinucleotide → H+ + Nicotinamide adenine dinucleotide - reduced + Xanthine | cytosol | 1.17.1.4 | WP_004682956.1 and WP_041594638.1 | -
Xanthine dehydrogenase | H2O + Nicotinamide adenine dinucleotide + Xanthine → H+ + Nicotinamide adenine dinucleotide - reduced + Urate | cytosol | 1.17.1.4 | WP_004682956.1 and WP_041594638.1 | -
Hypoxanthine phosphoribosyltransferase (Hypoxanthine) | Hypoxanthine + 5-Phospho-alpha-D-ribose 1-diphosphate → IMP + Diphosphate | cytosol | 2.4.2.8 | WP_002965051.1 | -
5'-nucleotidase (IMP) | H2O + IMP → Inosine + Phosphate | cytosol | 3.1.3.5 | WP_004683703.1 | -
Inosine hydrolase | H2O + Inosine → Hypoxanthine + D-Ribose | cytosol | 3.2.2.8 | WP_002966573.1 | -
Purine-nucleoside phosphorylase (Deoxyinosine) | Deoxyinosine + Phosphate ⇌ 2-Deoxy-D-ribose 1-phosphate + Hypoxanthine | cytosol | 2.4.2.4 | - | -
Purine-nucleoside phosphorylase (Deoxyguanosine) | Deoxyguanosine + Phosphate ⇌ 2-Deoxy-D-ribose 1-phosphate + Guanine | cytosol | 2.4.2.4 | - | -
Guanine deaminase | Guanine + H+ + H2O → Ammonium + Xanthine | cytosol | 3.5.4.3 | WP_004682966.1 | -
Guanine phosphoribosyltransferase | Guanine + 5-Phospho-alpha-D-ribose 1-diphosphate → GMP + Diphosphate | cytosol | 2.4.2.8 | WP_002964645.1 or WP_002965051.1 | -
Guanylate kinase (GMP:ATP) | ATP + GMP ⇌ ADP + GDP | cytosol | 2.7.4.8 | WP_002963622.1 | -
5'-nucleotidase (GMP) | GMP + H2O → Guanosine + Phosphate | cytosol | 3.1.3.5 | WP_004683703.1 | -
Adenine phosphoribosyltransferase | Adenine + 5-Phospho-alpha-D-ribose 1-diphosphate → AMP + Diphosphate | cytosol | 2.4.2.8 | WP_002964645.1 | -
ATP amine hydrolysis (spontaneous) | ATP + H+ + H2O → ITP + Ammonium | cytosol | 3.5.4.18 | none (spontaneous) | -
Adentylate kinase (ITP) | AMP + ITP ⇌ ADP + IDP | cytosol | - | WP_004683918.1 | -
Nucleoside triphosphate pyrophosphorylase (itp) | H2O + ITP → H+ + IMP + Diphosphate | cytosol | 3.6.1.8 | WP_002969233.1 | -
Cytosine deaminase | Cytosine + H+ + H2O → Ammonium + Uracil | cytosol | 3.5.4.1 | WP_002966379.1 | -
Uracil phosphoribosyltransferase | 5-Phospho-alpha-D-ribose 1-diphosphate + Uracil → Diphosphate + UMP | cytosol | 2.4.2.9 | WP_002965587.1 | -
5'-nucleotidase (UMP) | H2O + UMP → Phosphate + Uridine | cytosol | 3.1.3.5 | WP_004683703.1 | -
Uridine kinase  ATPUridine | ATP + Uridine → ADP + H+ + UMP | cytosol | 2.7.1.48 | WP_005970288.1 | -
UMP kinase | ATP + UMP ⇌ ADP + UDP | cytosol | 2.7.4.4 | WP_004683875.1 or WP_004684608.1 | -
Uridine kinase (GTP:Uridine) | GTP + Uridine → GDP + H+ + UMP | cytosol | 2.7.1.48 | WP_005970288.1 | -
Cytidylate kinase (CMP) | ATP + CMP ⇌ ADP + CDP | cytosol | 2.7.4.25 | WP_004684608.1 | -
Nucleoside-diphosphate kinase (ATP:CDP) | ATP + CDP ⇌ ADP + CTP | cytosol | 2.7.4.6 | WP_004683449.1 or WP_004683918.1 | -
Nucleoside triphosphate pyrophosphorylase (ctp) | CTP + H2O → CMP + H+ + Diphosphate | cytosol | 3.6.1.8 | WP_004683411.1 or WP_004684465.1 or WP_041594637.1 | -
Ribonucleoside-diphosphate reductase (CDP) | CDP + Reduced thioredoxin → DCDP + H2O + Oxidized thioredoxin | cytosol | 1.17.4.1 | WP_002965169.1 or WP_004683779.1 or (WP_002969365.1 and WP_004681638.1) | -
Cytidylate kinase (dCMP) | ATP + DCMP ⇌ ADP + DCDP | cytosol | 2.7.4.25 | WP_004684608.1 | -
Nucleoside-diphosphate kinase (ATP:dCDP) | ATP + DCDP ⇌ ADP + DCTP | cytosol | 2.7.4.6 | WP_004683449.1 or WP_004683918.1 | -
DCTP deaminase | DCTP + H+ + H2O → DUTP + Ammonium | cytosol | 3.5.4.13 | WP_002963470.1 | -
DUTP diphosphatase | DUTP + H2O → DUMP + H+ + Diphosphate | cytosol | 3.6.1.23 | WP_002964766.1 | -
5'-nucleotidase (dUMP) | DUMP + H2O → Deoxyuridine + Phosphate | cytosol | 3.1.3.89 | WP_004683703.1 | -
Deoxyuridine kinase (ATP:Deoxyuridine) | ATP + Deoxyuridine → ADP + DUMP + H+ | cytosol | 2.7.1.21 | - | -
Thymidylate synthase | DUMP + 5,10-Methylenetetrahydrofolate → 7,8-Dihydrofolate + DTMP | cytosol | 2.1.1.45 | WP_002964508.1 | -
DTMP kinase | ATP + DTMP ⇌ ADP + DTDP | cytosol | 2.7.4.9 | WP_002964110.1 | -
Nucleoside-diphosphate kinase (ATP:dTDP) | ATP + DTDP ⇌ ADP + DTTP | cytosol | 2.7.4.6 | WP_004683449.1 or WP_004683918.1 | -
Nucleoside triphosphate pyrophosphorylase (dttp) | DTTP + H2O → DTMP + H+ + Diphosphate | cytosol | 3.6.1.19 | WP_041594637.1 | -
5'-nucleotidase (dTMP) | DTMP + H2O → Phosphate + Thymidine | cytosol | 3.1.3.89 | WP_004683703.1 | -
Thymidine kinase (ATP:thymidine) | ATP + Thymidine → ADP + DTMP + H+ | cytosol | 2.7.1.21 | - | -
Uridylate kinase (dUMP) | ATP + DUMP ⇌ ADP + DUDP | cytosol | 2.7.4.9 | WP_004683875.1 | -
Nucleoside-diphosphate kinase (ATP:dUDP) | ATP + DUDP ⇌ ADP + DUTP | cytosol | 2.7.4.6 | WP_004683449.1 or WP_004683918.1 | -
Nucleoside triphosphate pyrophosphorylase (dctp) | DCTP + H2O → DCMP + H+ + Diphosphate | cytosol | 3.6.1.65 | WP_004683411.1 or WP_004684465.1 or WP_041594637.1 | -
5'-nucleotidase (dCMP) | DCMP + H2O → Deoxycytidine + Phosphate | cytosol | 3.1.3.89 | WP_004683703.1 | -
Ribonucleoside-diphosphate reductase (CDP) (glutaredoxin) | CDP + Glutaredoxin (reduced) → DCDP + Glutaredoxin (oxidized) + H2O | cytosol | - | (WP_002964949.1 and WP_002969365.1 and WP_004681638.1) or (WP_002969365.1 and WP_004681638.1 and WP_004683648.1) | -
Diguanylate cyclase | 2 GTP → 2 Diphosphate + Cyclic diguanosine monophosphate | cytosol | - | WP_002964699.1 or WP_002965657.1 or WP_002971032.1 or WP_004681501.1 or WP_004681910.1 or WP_004681913.1 or WP_004682419.1 or WP_004683047.1 or WP_004683147.1 or WP_004686755.1 | -
GTP amine hydrolysis (spontaneous) | GTP + H+ + H2O → Ammonium + XTP | cytosol | - | none (spontaneous) | -
Nucleoside triphosphate pyrophosphorylase (xtp) | H2O + XTP → H+ + Diphosphate + Xanthosine 5'-phosphate | cytosol | 3.6.1.66 | WP_002969233.1 | -
5'-nucleotidase (XMP) | H2O + Xanthosine 5'-phosphate → Phosphate + Xanthosine | cytosol | 3.1.3.5 | WP_004683703.1 | -
Xanthosine hydrolase | H2O + Xanthosine → D-Ribose + Xanthine | cytosol | 3.2.2.1 | WP_002966573.1 | -
Linear diguanylate phosphodiesterase | H2O + 5-Phosphoguanylyl(3->5)guanosine → 2 GMP + H+ | cytosol | - | - | -
Nucleoside-diphosphate kinase (ATP:GDP) | ATP + GDP ⇌ ADP + GTP | cytosol | 2.7.4.6 | WP_004683449.1 or WP_004683918.1 | -
Nucleoside-diphosphate kinase (ATP:UDP) | ATP + UDP ⇌ ADP + UTP | cytosol | 2.7.4.6 | WP_004683449.1 or WP_004683918.1 | -
Nucleoside triphosphate pyrophosphorylase (utp) | H2O + UTP → H+ + Diphosphate + UMP | cytosol | 3.6.1.8 | WP_041594637.1 | -
Nicotinate-nucleotide adenylyltransferase | ATP + H+ + Nicotinate D-ribonucleotide ⇌ Deamino-NAD+ + Diphosphate | cytosol | 2.7.7.18 | WP_002964920.1 | -
5'-nucleotidase (CMP) | CMP + H2O → Cytidine + Phosphate | cytosol | 3.1.3.91 | WP_004683703.1 | -
ATP:cytidine 5'-phosphotransferase | ATP + Cytidine → ADP + CMP + H+ | cytosol | 2.7.1.48 | WP_005970288.1 | -
Cytidine kinase (GTP) | Cytidine + GTP → CMP + GDP + H+ | cytosol | 2.7.1.48 | WP_005970288.1 | -
5'-nucleotidase (AMP) | AMP + H2O → Adenosine + Phosphate | cytosol | 3.1.3.5 | WP_004683703.1 | -
Adenosine kinase | Adenosine + ATP → ADP + AMP + H+ | cytosol | 2.7.1.74 | WP_002965417.1 or WP_004683918.1 | -
Nucleoside triphosphate pyrophosphorylase (gtp) | GTP + H2O → GMP + H+ + Diphosphate | cytosol | 3.6.1.8 | WP_004682832.1 or WP_041594637.1 | -
Nucleoside triphosphate pyrophosphorylase (atp) | ATP + H2O → AMP + H+ + Diphosphate | cytosol | 3.6.1.8 | WP_041594637.1 | -
Ribonucleoside-diphosphate reductase (ADP) | ADP + Reduced thioredoxin → DADP + H2O + Oxidized thioredoxin | cytosol | 1.17.4.1 | WP_002965169.1 or WP_004683779.1 | -
Deoxyadenylate kinase | ATP + DAMP ⇌ ADP + DADP | cytosol | 2.7.4.3 | WP_004683918.1 or WP_004684080.1 | -
Nucleoside-diphosphate kinase (ATP:dADP) | ATP + DADP ⇌ ADP + DATP | cytosol | 2.7.4.6 | WP_004683449.1 or WP_004683918.1 | -
DATP amine hydrolysis (spontaneous) | DATP + H+ + H2O → DITP + Ammonium | cytosol | - | none (spontaneous) | -
Nucleoside triphosphate pyrophosphorylase (ditp) | DITP + H2O → DIMP + H+ + Diphosphate | cytosol | 3.6.1.66 | WP_002969233.1 | -
5'-nucleotidase (dIMP) | DIMP + H2O → Deoxyinosine + Phosphate | cytosol | - | WP_004683703.1 | -
Nucleoside triphosphate pyrophosphorylase (datp) | DATP + H2O → DAMP + H+ + Diphosphate | cytosol | 3.6.1.19 | WP_041594637.1 | -
5'-nucleotidase (dAMP) | DAMP + H2O → Deoxyadenosine + Phosphate | cytosol | 3.1.3.89 | WP_004683703.1 | -
Ribonucleoside-diphosphate reductase (ADP) (glutaredoxin) | ADP + Glutaredoxin (reduced) → DADP + Glutaredoxin (oxidized) + H2O | cytosol | - | (WP_002964949.1 and WP_002969365.1 and WP_004681638.1) or (WP_002969365.1 and WP_004681638.1 and WP_004683648.1) | -
Ribonucleoside-diphosphate reductase (GDP) | GDP + Reduced thioredoxin → DGDP + H2O + Oxidized thioredoxin | cytosol | 1.17.4.1 | WP_002965169.1 or WP_004683779.1 or (WP_002969365.1 and WP_004681638.1) | -
Deoxyguanylate kinase (dGMP:ATP) | ATP + DGMP ⇌ ADP + DGDP | cytosol | 2.7.4.8 | WP_002963622.1 | -
Nucleoside-diphosphate kinase (ATP:dGDP) | ATP + DGDP ⇌ ADP + DGTP | cytosol | 2.7.4.6 | WP_004683449.1 or WP_004683918.1 | -
Nucleoside triphosphate pyrophosphorylase (dgtp) | DGTP + H2O → DGMP + H+ + Diphosphate | cytosol | 3.6.1.19 | WP_004682832.1 or WP_041594637.1 | -
5'-nucleotidase (dGMP) | DGMP + H2O → Deoxyguanosine + Phosphate | cytosol | 3.1.3.89 | WP_004683703.1 | -
Nucleoside triphosphate tripolyhydrolase | DGTP + H2O → Deoxyguanosine + Inorganic triphosphate | cytosol | 3.1.5.1 | WP_004683694.1 | -
Ribonucleoside-diphosphate reductase (GDP) (glutaredoxin) | GDP + Glutaredoxin (reduced) → DGDP + Glutaredoxin (oxidized) + H2O | cytosol | - | (WP_002964949.1 and WP_002969365.1 and WP_004681638.1) or (WP_002969365.1 and WP_004681638.1 and WP_004683648.1) | -
Ribonucleoside-diphosphate reductase (UDP) | Reduced thioredoxin + UDP → DUDP + H2O + Oxidized thioredoxin | cytosol | 1.17.4.1 | WP_002965169.1 or WP_004683779.1 | -
Ribonucleoside-diphosphate reductase (UDP) (glutaredoxin) | Glutaredoxin (reduced) + UDP → DUDP + Glutaredoxin (oxidized) + H2O | cytosol | - | (WP_002964949.1 and WP_002969365.1 and WP_004681638.1) or (WP_002969365.1 and WP_004681638.1 and WP_004683648.1) | -

Genes: WP_004681932.1, WP_004683918.1, WP_002965417.1, WP_002964645.1, WP_004683344.1, WP_002966379.1, WP_005970288.1, WP_004684608.1, WP_004684080.1, WP_002963470.1, WP_002963622.1, WP_002964699.1, WP_002965657.1, WP_002971032.1, WP_004681501.1, WP_004681910.1, WP_004681913.1, WP_004682419.1, WP_004683047.1, WP_004683147.1, WP_004686755.1, WP_002964110.1, WP_002964766.1, WP_004682966.1, WP_002965051.1, WP_004682956.1, WP_041594638.1, WP_002966573.1, WP_004683449.1, WP_002964920.1, WP_004683703.1, WP_004682832.1, WP_041594637.1, WP_002969233.1, WP_004683411.1, WP_004684465.1, WP_004683694.1, WP_004682375.1, WP_002965169.1, WP_004683779.1, WP_002964949.1, WP_002969365.1, WP_004681638.1, WP_004683648.1, WP_002964508.1, WP_004683875.1, WP_002965587.1